L-tyrosine biosynthesis in Paenibacillus pectinilyticus

Class: Amino-acid biosynthesis. Proteins placed by automatic annotation (unreviewed entries).

Sub-pathway: (4-hydroxyphenyl)pyruvate from prephenate (NAD(+) route)
Step 1 of 1: prephenate dehydrogenase (EC 1.3.1.12). Genes: A8709_33245 (A0A1C0ZXJ7)
  prephenate + NAD(+) = 3-(4-hydroxyphenyl)pyruvate + CO2 + NADH [RHEA:13869]
